Organism: Cucumis sativus
Source: MapMan bin assignment (MapMan store resource 536)

Genes assigned to this bin (2):
- csav3_2g012760
- csav3_3g007460

MapMan bin: Lipid metabolism > fatty acid metabolism > citrate shuttle > cytosolic NAD-dependent malate dehydrogenase
Identifier: 5.1.1.3
Parent bin: Lipid metabolism > fatty acid metabolism > citrate shuttle
